EMBL GEMs Bacillus coagulans DSM 1 ATCC 7050: Glyoxylate and dicarboxylate metabolism
Organism: Bacillus coagulans DSM 1 ATCC 7050
5 reactions and 4 genes.
The model file names no subsystems; reactions are grouped by the subsystem or pathway that their identifiers have in BiGG, VMH, KEGG or MetaCyc, so a group may be only a fragment of its pathway.

1. Glycolate oxidase, EC 1.1.3.15
   Glycolate + O2 -> Glyoxylate + Hydrogen peroxide  (cytosol)
   Genes: glcD [WP_029141920_1]

2. Glyoxylate oxidase
   Glyoxylate + H2O + NAD+ -> 2 H+ + NADH + Oxalate  (cytosol)
   Genes: BF29_RS01560 [WP_029141634_1]

3. Glyoxylate dehydrogenase, EC 1.2.3.5
   Glyoxylate + H2O + O2 -> H+ + Hydrogen peroxide + Oxalate  (cytosol)
   Genes: WP_035176127.1

4. Serine-glyoxilate aminotransferase, EC 2.6.1.45
   Glyoxylate + L-Serine <-> Glycine + Hydroxypyruvate  (cytosol)

5. Glycine oxidase, EC 1.4.3.19, 1.4.3.3
   Glycine + H2O + O2 -> Glyoxylate + Hydrogen peroxide + Ammonium  (cytosol)
   Genes: BF29_RS06165 [WP_029142654_1]

Genes: BF29_RS01560, WP_035176127.1, glcD, BF29_RS06165